EMBL GEMs Demequina sediminicola NBRC 105855: Pyruvate metabolism
Organism: Demequina sediminicola NBRC 105855
8 reactions and 9 genes.
The model file names no subsystems; reactions are grouped by the subsystem or pathway that their identifiers have in BiGG, VMH, KEGG or MetaCyc, so a group may be only a fragment of its pathway.

1. Acetate kinase (ACKr), EC 2.7.2.15
   Acetate + ATP <-> Acetyl phosphate + ADP  (cytosol)
   Genes: WP_062070761.1 or WP_082093270.1

2. Phosphotransacetylase (PTAr), EC 2.3.1.8
   Acetyl-CoA + Phosphate <-> Acetyl phosphate + CoA  (cytosol)
   Genes: WP_082093269.1

3. Acetyl-CoA synthetase (ACS), EC 6.2.1.1
   Acetate + ATP + CoA -> Acetyl-CoA + AMP + Diphosphate  (cytosol)
   Genes: WP_062071198.1

4. Acetaldehyde dehydrogenase (acetylating) (ACALD), EC 1.2.1.10
   Acetaldehyde + CoA + NAD+ <-> Acetyl-CoA + H+ + NADH  (cytosol)
   Genes: WP_062070962.1

5. Alcohol dehydrogenase (ethanol) (ALCD2x), EC 1.1.1.71
   Ethanol + NAD+ <-> Acetaldehyde + H+ + NADH  (cytosol)
   Genes: WP_062070984.1

6. Aldose reductase (acetol) (ALR3)
   Acetol + H+ + NADPH -> (S)-Propane-1,2-diol + NADP+  (cytosol)

7. Oxaloacetate decarboxylase (OAADC), EC 4.1.1.3
   H+ + Oxaloacetate -> CO2 + Pyruvate  (cytosol)
   Genes: WP_062072063.1

8. Pyruvate formate lyase (PFL), EC 2.3.1.54
   CoA + Pyruvate -> Acetyl-CoA + Formate  (cytosol)
   Genes: WP_062069387.1 or (WP_062069387.1 and WP_082093244.1)